Lysine degradation - Rugosibacter aromaticivorans
KEGG pathway rbu00310
Organism: Rugosibacter aromaticivorans (Prokaryotes > Bacteria > Betaproteobacteria > Rugosibacter)
Genes are placed on KEGG's reference pathway by orthology. The organism may not use every step.
Class: Metabolism > Amino acid metabolism

## Reactions
* 5-Aminopentanoate <=> 5-Oxopentanoate. 5-Aminopentanoate + 2-Oxoglutarate <=> 5-Oxopentanoate + L-Glutamate (R02274, EC 2.6.1.48). Catalysed by 4-aminobutyrate aminotransferase / (S)-3-amino-2-methylpropionate transaminase / 5-aminovalerate transaminase: PG1C_03485.
* 5-Oxopentanoate <=> Glutarate. 5-Oxopentanoate + NAD+ + H2O <=> Glutarate + NADH + H+ (R02401, EC 1.2.1.20). Catalysed by succinate-semialdehyde dehydrogenase / glutarate-semialdehyde dehydrogenase: PG1C_03610.
* Glutaryl-CoA => Crotonoyl-CoA. Glutaryl-CoA + Electron-transferring flavoprotein <=> Crotonoyl-CoA + Reduced electron-transferring flavoprotein + CO2 (R02488, EC 1.3.8.6). Catalysed by glutaryl-CoA dehydrogenase: PG1C_01990.
* Crotonoyl-CoA => (S)-3-Hydroxybutanoyl-CoA. (S)-3-Hydroxybutanoyl-CoA <=> Crotonoyl-CoA + H2O (R03026, EC 4.2.1.17). Catalysed by enoyl-CoA hydratase: PG1C_05830; 3-hydroxyacyl-CoA dehydrogenase / enoyl-CoA hydratase / 3-hydroxybutyryl-CoA epimerase: PG1C_02000.
* (S)-3-Hydroxybutanoyl-CoA <=> Acetoacetyl-CoA. (S)-3-Hydroxybutanoyl-CoA + NAD+ <=> Acetoacetyl-CoA + NADH + H+ (R01975, EC 1.1.1.35). Catalysed by 3-hydroxyacyl-CoA dehydrogenase / enoyl-CoA hydratase / 3-hydroxybutyryl-CoA epimerase: PG1C_02000.
* Acetoacetyl-CoA => Acetyl-CoA. 2 Acetyl-CoA <=> CoA + Acetoacetyl-CoA (R00238, EC 2.3.1.9). Catalysed by acetyl-CoA C-acetyltransferase: PG1C_01995, PG1C_10620, PG1C_11305.
* [Dihydrolipoyllysine-residue succinyltransferase] S-glutaryldihydrolipoyllysine => Glutaryl-CoA. Glutaryl-CoA + Enzyme N6-(dihydrolipoyl)lysine <=> CoA + [Dihydrolipoyllysine-residue succinyltransferase] S-glutaryldihydrolipoyllysine (R02571, EC 2.3.1.61). Catalysed by 2-oxoglutarate dehydrogenase E2 component (dihydrolipoamide succinyltransferase): PG1C_04180.
* Enzyme N6-(dihydrolipoyl)lysine => Enzyme N6-(lipoyl)lysine. Enzyme N6-(dihydrolipoyl)lysine + NAD+ <=> Enzyme N6-(lipoyl)lysine + NADH + H+ (R07618, EC 1.8.1.4). Catalysed by dihydrolipoyl dehydrogenase: PG1C_04185, PG1C_11450, PG1C_12335.
* D-Lysine <=> 6-Amino-2-oxohexanoate. D-Lysine + 2-Oxo acid <=> 6-Amino-2-oxohexanoate + D-Amino acid (R02851, EC 2.6.1.21). Catalysed by D-alanine transaminase: PG1C_00130.
* 4-Trimethylammoniobutanal => 4-Trimethylammoniobutanoate. 4-Trimethylammoniobutanal + NAD+ + H2O <=> 4-Trimethylammoniobutanoate + NADH + H+ (R03283, EC 1.2.1.3). Catalysed by aldehyde dehydrogenase (NAD+): PG1C_11295.
